Organism: Beta vulgaris
Source: MapMan bin assignment (PLAZA 5.0)

Genes assigned to this bin (1):
- EL10Ac1g00012

MapMan bin: RNA processing > RNA surveillance > mRNA deadenylation-dependent decay > exoribonuclease (SOV)
Identifier: 16.4.2.7
Parent bin: RNA processing > RNA surveillance > mRNA deadenylation-dependent decay
